Clusters of the STRING functional association network
Organism: Capsella rubella

Mixed, incl. Glycosyl hydrolase family 100, and Adenylate cyclase-activating G protein-coupled receptor signaling pathway: R0F612_9BRAS, R0F6C5_9BRAS, R0FPE8_9BRAS, R0G9H9_9BRAS, R0GI47_9BRAS, R0GNV5_9BRAS, R0GRJ5_9BRAS, R0GSG2_9BRAS, R0GXL8_9BRAS, R0H5Y5_9BRAS, R0H896_9BRAS, R0H8I6_9BRAS, R0HK19_9BRAS, R0HQE6_9BRAS, R0HRL8_9BRAS, R0HYF6_9BRAS, R0IC26_9BRAS, R0IJS9_9BRAS
Glycosyl hydrolase family 100, and Alanine racemase, N-terminal: R0F612_9BRAS, R0G9H9_9BRAS, R0GNV5_9BRAS, R0GSG2_9BRAS, R0GXL8_9BRAS, R0H5Y5_9BRAS, R0HK19_9BRAS, R0HQE6_9BRAS, R0HYF6_9BRAS, R0IC26_9BRAS, R0IJS9_9BRAS
Glycosyl hydrolase family 100, and Phosphatidylinositol-4-phosphate 5-kinase, plant: R0G9H9_9BRAS, R0GNV5_9BRAS, R0GSG2_9BRAS, R0HQE6_9BRAS, R0IC26_9BRAS
Mixed, incl. Adenylate cyclase-activating G protein-coupled receptor signaling pathway, and Phosphotransferase enzyme family: R0F6C5_9BRAS, R0FPE8_9BRAS, R0GI47_9BRAS, R0H896_9BRAS, R0H8I6_9BRAS
Multi antimicrobial extrusion protein, and Wax ester synthase-like Acyl-CoA acyltransferase domain: R0F0W1_9BRAS, R0FDU6_9BRAS, R0FJL1_9BRAS, R0FKY8_9BRAS, R0FVR5_9BRAS, R0G0V9_9BRAS, R0G1M2_9BRAS, R0G2L4_9BRAS, R0G4Q9_9BRAS, R0G895_9BRAS, R0G998_9BRAS, R0G9J6_9BRAS, R0GA59_9BRAS, R0GAB1_9BRAS, R0GCM6_9BRAS, R0GGS2_9BRAS, R0GGT9_9BRAS, R0GH14_9BRAS, R0GHM9_9BRAS, R0GHV0_9BRAS, R0GLH6_9BRAS, R0GLS7_9BRAS, R0GPZ0_9BRAS, R0GTI8_9BRAS, R0GUH9_9BRAS, R0GUJ8_9BRAS, R0GW41_9BRAS, R0GW51_9BRAS, R0GZ06_9BRAS, R0HBU7_9BRAS, R0HC48_9BRAS, R0HNJ5_9BRAS, R0HS25_9BRAS, R0HTH3_9BRAS, R0HXR8_9BRAS, R0I204_9BRAS, R0I3T8_9BRAS, R0I8H8_9BRAS, R0I9E8_9BRAS, R0I9X9_9BRAS, R0IA17_9BRAS, R0ICH3_9BRAS, R0ICL4_9BRAS, R0IER3_9BRAS, R0IMU4_9BRAS
Multi antimicrobial extrusion protein, and Wax ester synthase-like Acyl-CoA acyltransferase domain: R0F0W1_9BRAS, R0FKY8_9BRAS, R0FVR5_9BRAS, R0G1M2_9BRAS, R0G2L4_9BRAS, R0G895_9BRAS, R0G998_9BRAS, R0G9J6_9BRAS, R0GA59_9BRAS, R0GAB1_9BRAS, R0GCM6_9BRAS, R0GGS2_9BRAS, R0GHV0_9BRAS, R0GLS7_9BRAS, R0GPZ0_9BRAS, R0GTI8_9BRAS, R0GUH9_9BRAS, R0GW41_9BRAS, R0GW51_9BRAS, R0GZ06_9BRAS, R0HC48_9BRAS, R0HNJ5_9BRAS, R0HS25_9BRAS, R0I204_9BRAS, R0I3T8_9BRAS, R0I9E8_9BRAS, R0I9X9_9BRAS, R0ICL4_9BRAS
Multi antimicrobial extrusion protein DinF-like, and Multidrug and toxic compound extrusion family, eukaryotic: R0F0W1_9BRAS, R0G2L4_9BRAS, R0G895_9BRAS, R0G998_9BRAS, R0G9J6_9BRAS, R0GA59_9BRAS, R0GAB1_9BRAS, R0GGS2_9BRAS, R0GHV0_9BRAS, R0GW41_9BRAS, R0GW51_9BRAS, R0HNJ5_9BRAS, R0HS25_9BRAS, R0I204_9BRAS, R0I3T8_9BRAS, R0I9E8_9BRAS, R0I9X9_9BRAS, R0ICL4_9BRAS
Multi antimicrobial extrusion protein DinF-like, and Multidrug and toxic compound extrusion family, eukaryotic: R0G998_9BRAS, R0G9J6_9BRAS, R0GGS2_9BRAS, R0GHV0_9BRAS, R0GW41_9BRAS, R0GW51_9BRAS, R0HNJ5_9BRAS, R0HS25_9BRAS, R0I204_9BRAS, R0I9E8_9BRAS, R0I9X9_9BRAS
Polysaccharide biosynthesis C-terminal domain, and Efflux transmembrane transporter activity: R0G998_9BRAS, R0GHV0_9BRAS, R0GW41_9BRAS, R0GW51_9BRAS, R0I9E8_9BRAS, R0I9X9_9BRAS
Multi antimicrobial extrusion protein DinF-like, and Multidrug and toxic compound extrusion family, eukaryotic: R0G9J6_9BRAS, R0GGS2_9BRAS, R0HNJ5_9BRAS, R0HS25_9BRAS, R0I204_9BRAS
FCP1-like phosphatase, phosphatase domain, and Protein PIN-LIKES 1/3/4/5/7: R0F0W1_9BRAS, R0G2L4_9BRAS, R0G895_9BRAS, R0GA59_9BRAS, R0GAB1_9BRAS, R0I3T8_9BRAS
Wax ester synthase-like Acyl-CoA acyltransferase domain: R0FVR5_9BRAS, R0G1M2_9BRAS, R0GCM6_9BRAS, R0GUH9_9BRAS, R0GZ06_9BRAS
Mixed, incl. Nodulin-like, and Multidrug and toxic compound extrusion family, eukaryotic: R0FDU6_9BRAS, R0FJL1_9BRAS, R0G4Q9_9BRAS, R0GGT9_9BRAS, R0GH14_9BRAS, R0GHM9_9BRAS, R0GLH6_9BRAS, R0GUJ8_9BRAS, R0HBU7_9BRAS, R0HXR8_9BRAS, R0I8H8_9BRAS, R0IA17_9BRAS, R0ICH3_9BRAS, R0IER3_9BRAS, R0IMU4_9BRAS
Mixed, incl. Nodulin-like, and Glucose-6-phosphate exchanger SLC37A1/ SLC37A2: R0FDU6_9BRAS, R0FJL1_9BRAS, R0G4Q9_9BRAS, R0GHM9_9BRAS, R0GUJ8_9BRAS, R0HBU7_9BRAS, R0I8H8_9BRAS, R0IA17_9BRAS, R0ICH3_9BRAS, R0IMU4_9BRAS
Glucose-6-phosphate exchanger SLC37A1/ SLC37A2, and Nodulin-like: R0FDU6_9BRAS, R0G4Q9_9BRAS, R0HBU7_9BRAS, R0IA17_9BRAS, R0ICH3_9BRAS
Mixed, incl. BRO1 domain-containing protein BROX, and Fructose catabolism: R0EYN9_9BRAS, R0EZA1_9BRAS, R0F167_9BRAS, R0GAC9_9BRAS, R0GIL4_9BRAS, R0GU27_9BRAS, R0GXC4_9BRAS, R0H129_9BRAS, R0H150_9BRAS, R0HLJ4_9BRAS, R0HYZ1_9BRAS, R0IAP1_9BRAS, R0IBM4_9BRAS, R0IIH7_9BRAS, R0IM67_9BRAS, R0INL0_9BRAS
Mixed, incl. BRO1 domain-containing protein BROX, and HD-ZIP protein N terminus: R0EYN9_9BRAS, R0EZA1_9BRAS, R0GIL4_9BRAS, R0GU27_9BRAS, R0GXC4_9BRAS, R0H129_9BRAS, R0HLJ4_9BRAS, R0IAP1_9BRAS, R0IBM4_9BRAS, R0IIH7_9BRAS, R0IM67_9BRAS
Mixed, incl. DNA-binding transcription activator activity, RNA polymerase II-specific, and Regulation of ATP metabolic process: R0EUD0_9BRAS, R0F4J8_9BRAS, R0FD50_9BRAS, R0G168_9BRAS, R0G3U6_9BRAS, R0GL95_9BRAS, R0H543_9BRAS, R0H6K7_9BRAS, R0HW17_9BRAS, R0IBK8_9BRAS
Mixed, incl. HD-ZIP protein N terminus, and Domain of unknown function DUF1664: R0EYN9_9BRAS, R0GIL4_9BRAS, R0GU27_9BRAS, R0H129_9BRAS, R0IM67_9BRAS
Regulation of ATP metabolic process, and DNA-binding transcription activator activity, RNA polymerase II-specific: R0EUD0_9BRAS, R0FD50_9BRAS, R0G168_9BRAS, R0H6K7_9BRAS, R0HW17_9BRAS
RNA-directed DNA polymerase activity, and Hpc2-related domain: R0ETA6_9BRAS, R0F981_9BRAS, R0G1H0_9BRAS, R0GBB5_9BRAS, R0GC80_9BRAS, R0GCJ4_9BRAS, R0GF68_9BRAS, R0GG49_9BRAS, R0GL16_9BRAS, R0GME6_9BRAS, R0H7Y2_9BRAS, R0HFC3_9BRAS, R0HHI8_9BRAS, R0HTA1_9BRAS, R0I418_9BRAS
RNA-directed DNA polymerase activity, and Hpc2-related domain: R0G1H0_9BRAS, R0GBB5_9BRAS, R0GC80_9BRAS, R0GCJ4_9BRAS, R0GL16_9BRAS, R0GME6_9BRAS, R0H7Y2_9BRAS, R0HFC3_9BRAS, R0HHI8_9BRAS, R0I418_9BRAS
RNA-DNA hybrid ribonuclease activity: R0GBB5_9BRAS, R0GME6_9BRAS, R0H7Y2_9BRAS, R0HFC3_9BRAS, R0I418_9BRAS
Mixed, incl. AT-hook motif nuclear-localized protein 15-29, and Knottin, scorpion toxin-like superfamily: R0GA25_9BRAS, R0HQC8_9BRAS, R0I449_9BRAS, R0I6P9_9BRAS, R0IK79_9BRAS
ELMO domain, and Ribonuclease H-like domain, plant type: R0ET50_9BRAS, R0F3X9_9BRAS, R0F633_9BRAS, R0FGY8_9BRAS, R0FHR5_9BRAS, R0FQY7_9BRAS, R0FRG7_9BRAS, R0FS12_9BRAS, R0FY69_9BRAS, R0G072_9BRAS, R0G6F9_9BRAS, R0GIL1_9BRAS, R0GXU8_9BRAS, R0HAP3_9BRAS, R0HD70_9BRAS, R0HG96_9BRAS, R0HQI4_9BRAS, R0HQS0_9BRAS, R0I1R3_9BRAS, R0I412_9BRAS
ELMO domain, and Ribonuclease H-like domain, plant type: R0F3X9_9BRAS, R0FGY8_9BRAS, R0FQY7_9BRAS, R0FRG7_9BRAS, R0FS12_9BRAS, R0FY69_9BRAS, R0G072_9BRAS, R0G6F9_9BRAS, R0GIL1_9BRAS, R0GXU8_9BRAS, R0HAP3_9BRAS, R0HQI4_9BRAS, R0I1R3_9BRAS, R0I412_9BRAS
ELMO domain, and Ribonuclease H-like domain, plant type: R0FQY7_9BRAS, R0FS12_9BRAS, R0FY69_9BRAS, R0HAP3_9BRAS, R0HQI4_9BRAS, R0I1R3_9BRAS
Mixed, incl. Pumilio-like repeats, and Gamma interferon inducible lysosomal thiol reductase GILT: R0EUT8_9BRAS, R0EZB7_9BRAS, R0F046_9BRAS, R0F0V5_9BRAS, R0F6M5_9BRAS, R0FPM4_9BRAS, R0FZ98_9BRAS, R0G397_9BRAS, R0G3I2_9BRAS, R0G5D7_9BRAS, R0G8T3_9BRAS, R0GBL0_9BRAS, R0GCY0_9BRAS, R0GEL0_9BRAS, R0GFK4_9BRAS, R0GLR2_9BRAS, R0GP83_9BRAS, R0GR74_9BRAS, R0GTN2_9BRAS, R0HAG0_9BRAS, R0HAW7_9BRAS, R0HCF5_9BRAS, R0HKF1_9BRAS, R0HPQ3_9BRAS, R0HPX2_9BRAS, R0HQ35_9BRAS, R0HS54_9BRAS, R0I1C9_9BRAS, R0I632_9BRAS, R0IAA7_9BRAS, R0IC19_9BRAS, R0ID97_9BRAS, R0IDA0_9BRAS, R0ILE5_9BRAS
Mixed, incl. Pumilio-like repeats, and Gamma interferon inducible lysosomal thiol reductase GILT: R0EUT8_9BRAS, R0EZB7_9BRAS, R0F046_9BRAS, R0F0V5_9BRAS, R0F6M5_9BRAS, R0FPM4_9BRAS, R0G3I2_9BRAS, R0GBL0_9BRAS, R0GEL0_9BRAS, R0GFK4_9BRAS, R0GP83_9BRAS, R0GR74_9BRAS, R0GTN2_9BRAS, R0HAG0_9BRAS, R0HCF5_9BRAS, R0HKF1_9BRAS, R0HQ35_9BRAS, R0HS54_9BRAS, R0I1C9_9BRAS, R0ID97_9BRAS, R0IDA0_9BRAS, R0ILE5_9BRAS
Pumilio-like repeats, and Modified RING finger domain: R0EUT8_9BRAS, R0F046_9BRAS, R0F0V5_9BRAS, R0FPM4_9BRAS, R0G3I2_9BRAS, R0GBL0_9BRAS, R0GEL0_9BRAS, R0GR74_9BRAS, R0HAG0_9BRAS, R0HCF5_9BRAS, R0HKF1_9BRAS, R0HQ35_9BRAS, R0IDA0_9BRAS, R0ILE5_9BRAS
Mixed, incl. Pumilio, RNA binding domain, and Nucleosome binding: R0EUT8_9BRAS, R0G3I2_9BRAS, R0GR74_9BRAS, R0HKF1_9BRAS, R0ILE5_9BRAS
Modified RING finger domain: R0FPM4_9BRAS, R0HAG0_9BRAS, R0HCF5_9BRAS, R0HQ35_9BRAS, R0IDA0_9BRAS
Gamma interferon inducible lysosomal thiol reductase GILT, and Thaumatin family: R0EZB7_9BRAS, R0F6M5_9BRAS, R0GFK4_9BRAS, R0GP83_9BRAS, R0GTN2_9BRAS, R0ID97_9BRAS
Mixed, incl. Mitochondrial glycoprotein, and Pumilio, RNA binding domain: R0FZ98_9BRAS, R0G397_9BRAS, R0G5D7_9BRAS, R0G8T3_9BRAS, R0GCY0_9BRAS, R0GLR2_9BRAS, R0HAW7_9BRAS, R0HPQ3_9BRAS, R0HPX2_9BRAS, R0IAA7_9BRAS, R0IC19_9BRAS
Mixed, incl. Serine/threonine-protein kinase-like protein CCR3/CCR4, and Pumilio, RNA binding domain: R0G397_9BRAS, R0G8T3_9BRAS, R0GCY0_9BRAS, R0HAW7_9BRAS, R0HPX2_9BRAS, R0IC19_9BRAS
Mixed, incl. Receptor-like kinase WAK-like, and Prolyl 4-hydroxylase, alpha subunit: R0EY96_9BRAS, R0EZX2_9BRAS, R0FA47_9BRAS, R0FFC6_9BRAS, R0FFR2_9BRAS, R0FM48_9BRAS, R0FND2_9BRAS, R0FNT4_9BRAS, R0FPY2_9BRAS, R0FSX7_9BRAS, R0FX13_9BRAS, R0G0N9_9BRAS, R0G5I7_9BRAS, R0G997_9BRAS, R0GB39_9BRAS, R0GC46_9BRAS, R0GGZ0_9BRAS, R0GI14_9BRAS, R0GLM9_9BRAS, R0GM06_9BRAS, R0GQB2_9BRAS, R0H7Z2_9BRAS, R0H836_9BRAS, R0HBS0_9BRAS, R0HDN2_9BRAS, R0HM22_9BRAS, R0HXY7_9BRAS, R0HZS8_9BRAS, R0IEV9_9BRAS, R0IKB7_9BRAS, R0IKI4_9BRAS, R0ILI1_9BRAS
Mixed, incl. Prolyl 4-hydroxylase, alpha subunit, and Mediator of RNA polymerase II transcription subunit 26a/b-like: R0EY96_9BRAS, R0EZX2_9BRAS, R0FA47_9BRAS, R0FFC6_9BRAS, R0FM48_9BRAS, R0FND2_9BRAS, R0FSX7_9BRAS, R0FX13_9BRAS, R0G5I7_9BRAS, R0GB39_9BRAS, R0GC46_9BRAS, R0GGZ0_9BRAS, R0GLM9_9BRAS, R0GM06_9BRAS, R0GQB2_9BRAS, R0H7Z2_9BRAS, R0HBS0_9BRAS, R0HDN2_9BRAS, R0HM22_9BRAS, R0HXY7_9BRAS, R0HZS8_9BRAS, R0IKB7_9BRAS, R0ILI1_9BRAS
Mixed, incl. RutC-like superfamily, and 4F5 protein related disordered region: R0FXQ2_9BRAS, R0G2A3_9BRAS, R0GJB7_9BRAS, R0HSB2_9BRAS, R0I9C4_9BRAS, R0IT33_9BRAS
Mostly uncharacterized, incl. Mediator of RNA polymerase II transcription subunit 26a/b-like, and IQ domain-containing protein IQM: R0FA47_9BRAS, R0FFC6_9BRAS, R0FM48_9BRAS, R0FND2_9BRAS, R0FX13_9BRAS, R0GB39_9BRAS, R0GGZ0_9BRAS, R0H7Z2_9BRAS, R0HBS0_9BRAS, R0HDN2_9BRAS, R0HXY7_9BRAS
Mixed, incl. Mediator of RNA polymerase II transcription subunit 26a/b-like, and IQ domain-containing protein IQM: R0FA47_9BRAS, R0FFC6_9BRAS, R0FND2_9BRAS, R0FX13_9BRAS, R0GGZ0_9BRAS, R0HBS0_9BRAS
